Cell cycle organisation > DNA replication > preinitiation > MCM replicative DNA helicase complex > associated component ETG1
Davidia involucrata, MapMan bin assignment (PLAZA 5.0)

Identifier: 13.2.1.2.7
Parent bin: Cell cycle organisation > DNA replication > preinitiation > MCM replicative DNA helicase complex

Genes assigned to this bin (3):
- Dinv21784
- Dinv26060
- Dinv21831
